A KEGG organism pathway
Organism: Thermococcus litoralis (Prokaryotes > Archaea > Methanobacteriota > Thermococcus)
Derived from the reference map by orthology, which does not show that the pathway is active here.

Reactions
L-Tyrosine => L-Tyrosyl-tRNA(Tyr). ATP + L-Tyrosine + tRNA(Tyr) <=> AMP + Diphosphate + L-Tyrosyl-tRNA(Tyr) (R02918, EC 6.1.1.1). Catalysed by tyrosyl-tRNA synthetase: OCC_09556.
L-Alanine => L-Alanyl-tRNA. ATP + L-Alanine + tRNA(Ala) <=> AMP + Diphosphate + L-Alanyl-tRNA (R03038, EC 6.1.1.7). Catalysed by alanyl-tRNA synthetase: OCC_03457, OCC_09124, OCC_09269, OCC_09566.
L-Arginine => L-Arginyl-tRNA(Arg). ATP + L-Arginine + tRNA(Arg) <=> AMP + Diphosphate + L-Arginyl-tRNA(Arg) (R03646, EC 6.1.1.19). Catalysed by arginyl-tRNA synthetase: OCC_01704.
L-Asparagine => L-Asparaginyl-tRNA(Asn). ATP + L-Asparagine + tRNA(Asn) <=> AMP + Diphosphate + L-Asparaginyl-tRNA(Asn) (R03648, EC 6.1.1.22). Catalysed by asparaginyl-tRNA synthetase: OCC_03017, asnC (OCC_08430).
L-Cysteine => L-Cysteinyl-tRNA(Cys). ATP + L-Cysteine + tRNA(Cys) <=> AMP + Diphosphate + L-Cysteinyl-tRNA(Cys) (R03650, EC 6.1.1.16). Catalysed by cysteinyl-tRNA synthetase: OCC_11417.
Glutaminyl-tRNA => L-Glutamyl-tRNA(Gln). Glutaminyl-tRNA + L-Glutamate + Orthophosphate + ADP <=> L-Glutamyl-tRNA(Gln) + L-Glutamine + ATP + H2O (R03905, EC 6.3.5.7). Catalysed by glutamyl-tRNA(Gln) amidotransferase subunit E: OCC_04580; glutamyl-tRNA(Gln) amidotransferase subunit D: OCC_04575.
Glycine => Glycyl-tRNA(Gly). ATP + Glycine + tRNA(Gly) <=> AMP + Diphosphate + Glycyl-tRNA(Gly) (R03654, EC 6.1.1.14). Catalysed by glycyl-tRNA synthetase: OCC_07274.
L-Histidine => L-Histidyl-tRNA(His). ATP + L-Histidine + tRNA(His) <=> AMP + Diphosphate + L-Histidyl-tRNA(His) (R03655, EC 6.1.1.21). Catalysed by histidyl-tRNA synthetase: OCC_06756.
L-Isoleucine => L-Isoleucyl-tRNA(Ile). ATP + L-Isoleucine + tRNA(Ile) <=> AMP + Diphosphate + L-Isoleucyl-tRNA(Ile) (R03656, EC 6.1.1.5). Catalysed by isoleucyl-tRNA synthetase: OCC_00085.
L-Leucine => L-Leucyl-tRNA. ATP + L-Leucine + tRNA(Leu) <=> AMP + Diphosphate + L-Leucyl-tRNA (R03657, EC 6.1.1.4). Catalysed by leucyl-tRNA synthetase: leuS (OCC_09731).
L-Lysine => L-Lysyl-tRNA. ATP + L-Lysine + tRNA(Lys) <=> AMP + Diphosphate + L-Lysyl-tRNA (R03658, EC 6.1.1.6). Catalysed by lysyl-tRNA synthetase, class I: OCC_06941.
L-Methionine => L-Methionyl-tRNA. ATP + L-Methionine + tRNA(Met) <=> AMP + Diphosphate + L-Methionyl-tRNA (R03659, EC 6.1.1.10). Catalysed by methionyl-tRNA synthetase: OCC_07011.
L-Phenylalanine => L-Phenylalanyl-tRNA(Phe). ATP + L-Phenylalanine + tRNA(Phe) <=> AMP + Diphosphate + L-Phenylalanyl-tRNA(Phe) (R03660, EC 6.1.1.20). Catalysed by phenylalanyl-tRNA synthetase alpha chain: OCC_04615; phenylalanyl-tRNA synthetase beta chain: OCC_04625.
L-Proline => L-Prolyl-tRNA(Pro). ATP + L-Proline + tRNA(Pro) <=> AMP + Diphosphate + L-Prolyl-tRNA(Pro) (R03661, EC 6.1.1.15). Catalysed by prolyl-tRNA synthetase: OCC_08360.
L-Serine => L-Seryl-tRNA(Ser). ATP + L-Serine + tRNA(Ser) <=> AMP + Diphosphate + L-Seryl-tRNA(Ser) (R03662, EC 6.1.1.11). Catalysed by seryl-tRNA synthetase: OCC_05414.
L-Threonine => L-Threonyl-tRNA(Thr). ATP + L-Threonine + tRNA(Thr) <=> AMP + Diphosphate + L-Threonyl-tRNA(Thr) (R03663, EC 6.1.1.3). Catalysed by threonyl-tRNA synthetase: OCC_11137.
L-Tryptophan => L-Tryptophanyl-tRNA(Trp). ATP + L-Tryptophan + tRNA(Trp) <=> AMP + Diphosphate + L-Tryptophanyl-tRNA(Trp) (R03664, EC 6.1.1.2). Catalysed by tryptophanyl-tRNA synthetase: OCC_10649.
L-Valine => L-Valyl-tRNA(Val). ATP + L-Valine + tRNA(Val) <=> AMP + Diphosphate + L-Valyl-tRNA(Val) (R03665, EC 6.1.1.9). Catalysed by valyl-tRNA synthetase: OCC_05456.
L-Aspartate => L-Aspartyl-tRNA(Asp). tRNA(Asp) + L-Aspartate + ATP <=> L-Aspartyl-tRNA(Asp) + Diphosphate + AMP (R05577, EC 6.1.1.12). Catalysed by aspartyl-tRNA synthetase: aspC (OCC_09968).
L-Glutamate => L-Glutamyl-tRNA(Glu). tRNA(Glu) + L-Glutamate + ATP <=> L-Glutamyl-tRNA(Glu) + Diphosphate + AMP (R05578, EC 6.1.1.17). Catalysed by glutamyl-tRNA synthetase: gltX (OCC_05174).
L-Serine => L-Seryl-tRNA(Sec). ATP + L-Serine + tRNA(Sec) <=> AMP + Diphosphate + L-Seryl-tRNA(Sec) (R08218, EC 6.1.1.11). Catalysed by seryl-tRNA synthetase: OCC_05414.

Other genes on the map
OCC_t07052: tRNA-Ala [K14218]
OCC_t07331: tRNA-Ala [K14218]
OCC_t10174: tRNA-Ala [K14218]
OCC_t02240: tRNA-Arg [K14219]
OCC_t04227: tRNA-Arg [K14219]
OCC_t06028: tRNA-Arg [K14219]
OCC_t08562: tRNA-Arg [K14219]
OCC_t08564: tRNA-Arg [K14219]
OCC_t02236: tRNA-Asn [K14220]
OCC_t04231: tRNA-Asp [K14221]
OCC_t06032: tRNA-Cys [K14222]
OCC_t04233: tRNA-Gln [K14223]
OCC_t07048: tRNA-OTHER [K14223]
OCC_t04229: tRNA-Glu [K14224]
OCC_t10753: tRNA-Glu [K14224]
OCC_13645: tRNA-Gly [K14225]
OCC_t04225: tRNA-Gly [K14225]
OCC_t10120: tRNA-Gly [K14225]
OCC_t04682: tRNA-His [K14226]
OCC_t10755: tRNA-Ile [K14227]
OCC_t01024: tRNA-Leu [K14228]
OCC_t02257: tRNA-Leu [K14228]
OCC_t03676: tRNA-Leu [K14228]
OCC_t06030: tRNA-Leu [K14228]
OCC_t09833: tRNA-Leu [K14228]
OCC_t00207: tRNA-Lys [K14229]
OCC_t06499: tRNA-Lys [K14229]
OCC_14410: tRNA-Met [K14230]
OCC_t02238: tRNA-Met [K14230]
OCC_t10751: tRNA-Met [K14230]
OCC_t07883: tRNA-Phe [K14231]
OCC_t03674: tRNA-Pro [K14232]
OCC_t06036: tRNA-Pro [K14232]
OCC_t09381: tRNA-Pro [K14232]
OCC_t03678: tRNA-Ser [K14233]
OCC_t06034: tRNA-Ser [K14233]
OCC_t11704: tRNA-Ser [K14233]
OCC_t12046: tRNA-Ser [K14233]
OCC_t04964: tRNA-Thr [K14234]
OCC_t06038: tRNA-Thr [K14234]
OCC_t06551: tRNA-Thr [K14234]
OCC_t07050: tRNA-Tyr [K14236]
OCC_t08030: tRNA-Val [K14237]
OCC_t10172: tRNA-Val [K14237]
OCC_t11137: tRNA-Val [K14237]

The pathway described above: Aminoacyl-tRNA biosynthesis - Thermococcus litoralis
KEGG pathway tlt00970
Class: Genetic Information Processing > Translation
